IMP biosynthesis via de novo pathway in Paenibacillus mucilaginosus 3016

Class: Purine metabolism. Proteins placed by automatic annotation (unreviewed entries).

Sub-pathway: N(1)-(5-phospho-D-ribosyl)glycinamide from 5-phospho-alpha-D-ribose 1-diphosphate
Step 1 of 2: amidophosphoribosyltransferase (EC 2.4.2.14). Genes: purF (PM3016_6882, H6NQL4)
  5-phospho-beta-D-ribosylamine + L-glutamate + diphosphate = 5-phospho-alpha-D-ribose 1-diphosphate + L-glutamine + H2O [RHEA:14905]
Step 2 of 2: phosphoribosylamine--glycine ligase (EC 6.3.4.13). Genes: purD (PM3016_6877, H6NQK9)
  5-phospho-beta-D-ribosylamine + glycine + ATP = N(1)-(5-phospho-beta-D-ribosyl)glycinamide + ADP + phosphate + H(+) [RHEA:17453]

Sub-pathway: N(2)-formyl-N(1)-(5-phospho-D-ribosyl)glycinamide from N(1)-(5-phospho-D-ribosyl)glycinamide (10-formyl THF route)
Step 1 of 1: phosphoribosylglycinamide formyltransferase 1 (EC 2.1.2.2). Genes: purN (PM3016_6880, H6NQL2)
  N(1)-(5-phospho-beta-D-ribosyl)glycinamide + (6R)-10-formyltetrahydrofolate = N(2)-formyl-N(1)-(5-phospho-beta-D-ribosyl)glycinamide + (6S)-5,6,7,8-tetrahydrofolate + H(+) [RHEA:15053]

Sub-pathway: N(2)-formyl-N(1)-(5-phospho-D-ribosyl)glycinamide from N(1)-(5-phospho-D-ribosyl)glycinamide (formate route)
Step 1 of 1: phosphoribosylglycinamide formyltransferase 2 (EC 6.3.1.21). Genes: purT (PM3016_3215, H6NFI4)
  N(1)-(5-phospho-beta-D-ribosyl)glycinamide + formate + ATP = N(2)-formyl-N(1)-(5-phospho-beta-D-ribosyl)glycinamide + ADP + phosphate + H(+) [RHEA:24829]

Sub-pathway: 5-amino-1-(5-phospho-D-ribosyl)imidazole from N(2)-formyl-N(1)-(5-phospho-D-ribosyl)glycinamide
Step 1 of 2: phosphoribosylformylglycinamidine synthase (EC 6.3.5.3). Genes: purL (PM3016_6883, H6NQL5), purS (PM3016_6885, H6NQL7)
  N(2)-formyl-N(1)-(5-phospho-beta-D-ribosyl)glycinamide + L-glutamine + ATP + H2O = 2-formamido-N(1)-(5-O-phospho-beta-D-ribosyl)acetamidine + L-glutamate + ADP + phosphate + H(+) [RHEA:17129]
Step 1 of 2: phosphoribosylformylglycinamidine synthase (EC 6.3.5.3); glutaminase (EC 3.5.1.2). Genes: purQ (PM3016_6884, H6NQL6)
  N(2)-formyl-N(1)-(5-phospho-beta-D-ribosyl)glycinamide + L-glutamine + ATP + H2O = 2-formamido-N(1)-(5-O-phospho-beta-D-ribosyl)acetamidine + L-glutamate + ADP + phosphate + H(+) [RHEA:17129]
  L-glutamine + H2O = L-glutamate + NH4(+) [RHEA:15889]
Step 2 of 2: phosphoribosylformylglycinamidine cyclo-ligase (EC 6.3.3.1). Genes: purM (PM3016_6881, H6NQL3)
  2-formamido-N(1)-(5-O-phospho-beta-D-ribosyl)acetamidine + ATP = 5-amino-1-(5-phospho-beta-D-ribosyl)imidazole + ADP + phosphate + H(+) [RHEA:23032]

Sub-pathway: 5-amino-1-(5-phospho-D-ribosyl)imidazole-4-carboxylate from 5-amino-1-(5-phospho-D-ribosyl)imidazole (N5-CAIR route)
Step 2 of 2: 5-(carboxyamino)imidazole ribonucleotide mutase (EC 5.4.99.18). Genes: purE (PM3016_6890, H6NQM0)
  5-carboxyamino-1-(5-phospho-D-ribosyl)imidazole + H(+) = 5-amino-1-(5-phospho-D-ribosyl)imidazole-4-carboxylate [RHEA:13193]

Sub-pathway: 5-amino-1-(5-phospho-D-ribosyl)imidazole-4-carboxamide from 5-amino-1-(5-phospho-D-ribosyl)imidazole-4-carboxylate
Step 1 of 2: phosphoribosylaminoimidazolesuccinocarboxamide synthase (EC 6.3.2.6). Genes: purC (PM3016_6886, H6NQL8)
  5-amino-1-(5-phospho-D-ribosyl)imidazole-4-carboxylate + L-aspartate + ATP = (2S)-2-[5-amino-1-(5-phospho-beta-D-ribosyl)imidazole-4-carboxamido]succinate + ADP + phosphate + 2 H(+) [RHEA:22628]
Step 2 of 2: adenylosuccinate lyase (EC 4.3.2.2). Genes: PM3016_6887 (H6NQL9)
  (2S)-2-[5-amino-1-(5-phospho-beta-D-ribosyl)imidazole-4-carboxamido]succinate = 5-amino-1-(5-phospho-beta-D-ribosyl)imidazole-4-carboxamide + fumarate [RHEA:23920]
  N(6)-(1,2-dicarboxyethyl)-AMP = fumarate + AMP [RHEA:16853]

Sub-pathway: formate from 10-formyl-5,6,7,8-tetrahydrofolate
Step 1 of 1: formyltetrahydrofolate deformylase (EC 3.5.1.10). Genes: purU (PM3016_576, H6NT02)
  (6R)-10-formyltetrahydrofolate + H2O = (6S)-5,6,7,8-tetrahydrofolate + formate + H(+) [RHEA:19833]
